# Lysine biosynthesis - Pseudocolwellia antarctica HL-MZ7
KEGG pathway panv00300
Organism: Pseudocolwellia antarctica HL-MZ7 (Prokaryotes > Bacteria > other Gammaproteobacteria > Alteromonadales)
The steps and any description are KEGG's general ones. This genome's genes are matched to them by orthology.
Only part of this genome's gene assignments is listed here.
Class: Metabolism > Amino acid metabolism

Reactions
* L-Aspartate => 4-Phospho-L-aspartate. ATP + L-Aspartate <=> ADP + 4-Phospho-L-aspartate (R00480, EC 2.7.2.4). Catalysed by bifunctional aspartokinase / homoserine dehydrogenase 1: thrA (ACPUVN_13205).
* (2S,4S)-4-Hydroxy-2,3,4,5-tetrahydrodipicolinate => 2,3,4,5-Tetrahydrodipicolinate. 2,3,4,5-Tetrahydrodipicolinate + NAD+ + H2O <=> (2S,4S)-4-Hydroxy-2,3,4,5-tetrahydrodipicolinate + NADH + H+ (R04198, EC 1.17.1.8). Catalysed by 4-hydroxy-tetrahydrodipicolinate reductase: dapB (ACPUVN_09010).
* (2S,4S)-4-Hydroxy-2,3,4,5-tetrahydrodipicolinate => 2,3,4,5-Tetrahydrodipicolinate. 2,3,4,5-Tetrahydrodipicolinate + NADP+ + H2O <=> (2S,4S)-4-Hydroxy-2,3,4,5-tetrahydrodipicolinate + NADPH + H+ (R04199, EC 1.17.1.8). Catalysed by 4-hydroxy-tetrahydrodipicolinate reductase: dapB.
* LL-2,6-Diaminoheptanedioate <=> meso-2,6-Diaminoheptanedioate (R02735, EC 5.1.1.7). Catalysed by diaminopimelate epimerase: dapF (ACPUVN_17305).
* 2,3,4,5-Tetrahydrodipicolinate => N-Succinyl-2-L-amino-6-oxoheptanedioate. Succinyl-CoA + 2,3,4,5-Tetrahydrodipicolinate + H2O <=> CoA + N-Succinyl-2-L-amino-6-oxoheptanedioate (R04365, EC 2.3.1.117). Catalysed by 2,3,4,5-tetrahydropyridine-2,6-dicarboxylate N-succinyltransferase: dapD (ACPUVN_03640).
* L-Homoserine <=> L-Aspartate 4-semialdehyde. L-Homoserine + NAD+ <=> L-Aspartate 4-semialdehyde + NADH + H+ (R01773, EC 1.1.1.3). Catalysed by bifunctional aspartokinase / homoserine dehydrogenase 1: thrA.
* L-Homoserine <=> L-Aspartate 4-semialdehyde. L-Homoserine + NADP+ <=> L-Aspartate 4-semialdehyde + NADPH + H+ (R01775, EC 1.1.1.3). Catalysed by bifunctional aspartokinase / homoserine dehydrogenase 1: thrA.
